Threonine and Lysine Metabolism in Micrococcus terreus CGMCC 1 7054
Subsystem of EMBL GEMs Micrococcus terreus CGMCC 1 7054, a genome-scale metabolic model of Micrococcus terreus CGMCC 1 7054. It holds 13 reactions and 17 genes.
The model file names no subsystems; reactions are grouped by the subsystem or pathway that their identifiers have in BiGG, VMH, KEGG or MetaCyc, so a group may be only a fragment of its pathway.

1. Aspartate kinase (ASPK), EC 2.7.2.4
   L-Aspartate + ATP ⇌ 4-Phospho-L-aspartate + ADP  (cytosol)
   Genes: WP_091697708.1

2. Aspartate-semialdehyde dehydrogenase (ASAD), EC 1.2.1.11
   L-Aspartate 4-semialdehyde + NADP+ + Phosphate ⇌ 4-Phospho-L-aspartate + H+ + NADPH  (cytosol)
   Genes: WP_091692762.1

3. L-allo-threonine dehydrogenase (ATHRDHr), EC 1.1.1.381
   L-Allo-threonine + NADP+ ⇌ L-2-Amino-3-oxobutanoate + H+ + NADPH  (cytosol)
   Genes: WP_091694203.1

4. Homoserine dehydrogenase (NADPH) (HSDy), EC 1.1.1.3
   L-Homoserine + NADP+ ⇌ L-Aspartate 4-semialdehyde + H+ + NADPH  (cytosol)
   Genes: WP_091694705.1

5. Dihydrodipicolinate synthase (DHDPS)
   L-Aspartate 4-semialdehyde + Pyruvate → 2,3-Dihydrodipicolinate + H+ + 2 H2O  (cytosol)
   Genes: WP_091695013.1 or WP_091696206.1

6. Dihydrodipicolinate reductase (NADPH) (DHDPRy), EC 1.3.1.26
   2,3-Dihydrodipicolinate + H+ + NADPH → NADP+ + 2,3,4,5-Tetrahydrodipicolinate  (cytosol)
   Genes: WP_091695022.1

7. Tetrahydrodipicolinate succinylase (THDPS), EC 2.3.1.117
   H2O + Succinyl-CoA + 2,3,4,5-Tetrahydrodipicolinate → CoA + N-Succinyl-2-L-amino-6-oxoheptanedioate  (cytosol)
   Genes: WP_091693313.1

8. Succinyldiaminopimelate transaminase (SDPTA), EC 2.6.1.17
   2-Oxoglutarate + N-Succinyl-LL-2,6-diaminoheptanedioate ⇌ L-Glutamate + N-Succinyl-2-L-amino-6-oxoheptanedioate  (cytosol)
   Genes: WP_091693301.1 or WP_091694470.1

9. Homoserine kinase (HSK), EC 2.7.1.39
   ATP + L-Homoserine → ADP + H+ + O-Phospho-L-homoserine  (cytosol)
   Genes: WP_091694699.1

10. Threonine synthase (THRS), EC 4.2.3.1
   H2O + O-Phospho-L-homoserine → Phosphate + L-Threonine  (cytosol)
   Genes: WP_091694702.1

11. Succinyl-diaminopimelate desuccinylase (SDPDS), EC 3.5.1.18
   H2O + N-Succinyl-LL-2,6-diaminoheptanedioate → LL-2,6-Diaminoheptanedioate + Succinate  (cytosol)
   Genes: WP_091693315.1 or WP_091696158.1 or WP_091696896.1

12. Diaminopimelate epimerase (DAPE), EC 5.1.1.7
   LL-2,6-Diaminoheptanedioate ⇌ Meso-2,6-Diaminoheptanedioate  (cytosol)
   Genes: WP_091694974.1

13. Diaminopimelate decarboxylase (DAPDC), EC 4.1.1.20
   Meso-2,6-Diaminoheptanedioate + H+ → CO2 + L-Lysine  (cytosol)
   Genes: WP_091694709.1

Genes: WP_091692762.1, WP_091697708.1, WP_091694203.1, WP_091694709.1, WP_091694974.1, WP_091695022.1, WP_091695013.1, WP_091696206.1, WP_091694705.1, WP_091694699.1, WP_091693315.1, WP_091696158.1, WP_091696896.1, WP_091693301.1, WP_091694470.1, WP_091693313.1, WP_091694702.1